Organism: Carica papaya
Source: MapMan bin assignment (PLAZA 5.0)

Genes assigned to this bin (1):
- Cpa.g.sc20.62

MapMan bin: Redox homeostasis > ascorbate-based redox regulation > ascorbate metabolism > L-galactose biosynthesis pathway > L-galactose dehydrogenase (GalDH)
Identifier: 10.5.6.1.7
Parent bin: Redox homeostasis > ascorbate-based redox regulation > ascorbate metabolism > L-galactose biosynthesis pathway
